Organism: Lotus japonicus
Source: MapMan bin assignment (PLAZA 5.0)

Genes assigned to this bin (3):
- Lj3g0006153
- Lj6g0002743
- Lj6g0015704

MapMan bin: DNA damage response > DNA-protein crosslink (DPC) repair > protein component peptidase (WSS1a)
Identifier: 14.10.2
Parent bin: DNA damage response > DNA-protein crosslink (DPC) repair
